Pathway: Ascorbate and aldarate metabolism - Shigella sonnei Ss046
KEGG pathway ssn00053
Organism: Shigella sonnei Ss046 (Prokaryotes > Bacteria > Enterobacteria > Shigella)
Derived from the reference map by orthology, which does not show that the pathway is active here.
Class: Metabolism > Carbohydrate metabolism

Ascorbate degradation, ascorbate => D-xylulose-5P (module M00550, partly present):
Step 1: Ascorbate => L-Ascorbate 6-phosphate. Protein N(pi)-phospho-L-histidine + Ascorbate <=> Protein histidine + L-Ascorbate 6-phosphate (R07671, EC 2.7.1.194). Catalysed by ascorbate PTS system EIIA or EIIAB component: ptxA (SSON_4377); ascorbate PTS system EIIB component: sgaB (SSON_4376).
Step 2: L-Ascorbate 6-phosphate => 3-Dehydro-L-gulonate 6-phosphate. L-Ascorbate 6-phosphate + H2O <=> 3-Dehydro-L-gulonate 6-phosphate (R07677, EC 3.1.1.-). Catalysed by L-ascorbate 6-phosphate lactonase: yjfR (SSON_4374).
Step 3: 3-Dehydro-L-gulonate 6-phosphate => L-Xylulose 5-phosphate. 3-Dehydro-L-gulonate 6-phosphate + H+ <=> L-Xylulose 5-phosphate + CO2 (R07125, EC 4.1.1.85). Catalysed by 3-dehydro-L-gulonate-6-phosphate decarboxylase: sgaH (SSON_4378).
Step 4: L-Xylulose 5-phosphate => L-Ribulose 5-phosphate. L-Ribulose 5-phosphate <=> L-Xylulose 5-phosphate (R03244, EC 5.1.3.22). Catalysed by L-ribulose-5-phosphate 3-epimerase: sgaU (SSON_4379).
Step 5: L-Ribulose 5-phosphate <=> D-Xylulose 5-phosphate (R05850, EC 5.1.3.4). Catalysed by L-ribulose-5-phosphate 4-epimerase: sgaE (SSON_4380), araD (SSON_0067).

Further reactions:
UDP-glucose => UDP-glucuronate. UDP-glucose + H2O + 2 NAD+ <=> UDP-glucuronate + 2 NADH + 2 H+ (R00286, EC 1.1.1.22). Catalysed by UDPglucose 6-dehydrogenase: ugd (SSON_2099).
beta-D-Glucuronoside => D-Glucuronate. H2O + beta-D-Glucuronoside <=> D-Glucuronate + Alcohol (R01478, EC 3.2.1.31). Catalysed by beta-glucuronidase: uidA (SSON_1543).
D-Glucarate <=> 5-Dehydro-4-deoxy-D-glucarate. D-Glucarate <=> 5-Dehydro-4-deoxy-D-glucarate + H2O (R02752, EC 4.2.1.40). Catalysed by glucarate dehydratase: ygcX (SSON_2944).
5-Dehydro-4-deoxy-D-glucarate <=> 2-Hydroxy-3-oxopropanoate + Pyruvate. 5-Dehydro-4-deoxy-D-glucarate <=> Pyruvate + 2-Hydroxy-3-oxopropanoate (R02754, EC 4.1.2.20). Catalysed by 2-dehydro-3-deoxyglucarate aldolase: yhaF (SSON_3281).
2-Hydroxy-3-oxopropanoate + Pyruvate <=> 2-Dehydro-3-deoxy-D-glucarate (R03277, EC 4.1.2.20). Catalysed by 2-dehydro-3-deoxyglucarate aldolase: yhaF.
D-Glucarate <=> 2-Dehydro-3-deoxy-D-glucarate. D-Glucarate <=> 2-Dehydro-3-deoxy-D-glucarate + H2O (R08056, EC 4.2.1.40). Catalysed by glucarate dehydratase: ygcX.
L-Galactonate => D-Tagaturonate. L-Galactonate + NAD+ <=> D-Tagaturonate + NADH + H+ (R12146, EC 1.1.1.414). Catalysed by L-galactonate 5-dehydrogenase: yjjN (SSON_4504).
D-Galactarate <=> 5-Dehydro-4-deoxy-D-glucarate. D-Galactarate <=> 5-Dehydro-4-deoxy-D-glucarate + H2O (R05608, EC 4.2.1.42). Catalysed by galactarate dehydratase: yhaG (SSON_3283).

Compounds on the reference map, across all species:
Pyruvate; 2-Oxoglutarate; UDP-glucose; Ascorbate; GDP-mannose; myo-Inositol; UDP-glucuronate; D-Glucuronate; D-Arabinose; D-Xylulose 5-phosphate; L-Arabinose; D-Galacturonate; 2,5-Dioxopentanoate; L-Arabinonate; D-Tagaturonate; UDP-D-galacturonate; 3-Dehydro-L-gulonate; D-Arabinono-1,4-lactone; 5-Dehydro-4-deoxy-D-glucarate; 2-Dehydro-3-deoxy-L-arabinonate; L-Gulonate; D-Glucarate; D-Arabinonate; D-Galactarate; L-Gulono-1,4-lactone; Monodehydroascorbate; L-Ribulose 5-phosphate; L-Arabinono-1,4-lactone; L-Galactono-1,4-lactone; 2-Hydroxy-3-oxopropanoate; Threonate; L-Galactose; GDP-L-galactose; D-Glucuronolactone; beta-D-Glucuronoside; 3-Dehydro-L-threonate; L-xylo-Hexulonolactone; L-Xylulose 5-phosphate; 2-Dehydro-3-deoxy-D-xylonate; 2-Dehydro-3-deoxy-D-glucarate; 1-Phospho-alpha-D-galacturonate; (4R,5S)-4,5,6-Trihydroxy-2,3-dioxohexanoate; D-Glucuronate 1-phosphate; L-Xylonate; L-Lyxonate; Dehydroascorbate; Dehydro-D-arabinono-1,4-lactone; 3-Dehydro-L-gulonate 6-phosphate; L-Gulose; L-Gulose 1-phosphate; GDP-L-gulose; beta-L-Galactose 1-phosphate; L-Galactonate; L-Ascorbate 6-phosphate; D-Galactaro-1,5-lactone; D-Galactaro-1,4-lactone; L-Galactono-1,5-lactone

Related pathways:
Citrate cycle (TCA cycle); Pentose and glucuronate interconversions; Fructose and mannose metabolism; Amino sugar and nucleotide sugar metabolism; Glyoxylate and dicarboxylate metabolism
